MapMan bin: Redox homeostasis > ascorbate-based redox regulation > ascorbate metabolism > L-galactose biosynthesis pathway > L-galactose-1-phosphate phosphatase (VTC4)
Species: Lotus japonicus
Database: MapMan bin assignment (MapMan store resource 543)
Identifier: 10.5.8.1.6
Parent bin: Redox homeostasis > ascorbate-based redox regulation > ascorbate metabolism > L-galactose biosynthesis pathway

Genes assigned to this bin (1):
- lotjagi6g1v0286000
